MapMan bin: Protein biosynthesis > ribosome biogenesis > large ribosomal subunit (LSU) > LSU processome > pre-60S ribosomal subunit nuclear assembly > assembly factor (NOP15)
Species: Brassica rapa
Database: MapMan bin assignment (PLAZA 5.0)
Identifier: 17.1.2.2.1.7
Parent bin: Protein biosynthesis > ribosome biogenesis > large ribosomal subunit (LSU) > LSU processome > pre-60S ribosomal subunit nuclear assembly

Genes assigned to this bin (2):
- BraA02t04819Z
- BraA10t45196Z
